D-ribose degradation in Paracoccus solventivorans

Class: Carbohydrate metabolism. Proteins placed by automatic annotation (unreviewed entries).

Sub-pathway: D-ribose 5-phosphate from beta-D-ribopyranose
Step 2 of 2: ribokinase (EC 2.7.1.15). Genes: rbsK (SAMN05444389_105150, A0A1M7H4G4)
  D-ribose + ATP = D-ribose 5-phosphate + ADP + H(+) [RHEA:13697]
